Clusters of the STRING functional association network
Organism: Oryctolagus cuniculus
Each line gives the genes, then the name.

NOX3, PRDM6, NOX1, XK, PRDM2, PRDM5, DUOXA2, DUOX1, NCF4, G1TXJ4_RABIT, PRDM8, POLDIP2, NOX5, CYBB, DUOXA1, DUOX2, NOX4, KEL, NCF2, ENSOCUP00000049186 -> Mixed, incl. NADPH oxidase complex, and Dual oxidase maturation factor
NOX3, NOX1, DUOXA2, DUOX1, NCF4, G1TXJ4_RABIT, NOX5, CYBB, DUOXA1, DUOX2, NOX4, NCF2 -> NADPH oxidase complex, and Dual oxidase maturation factor
NOX3, NOX1, DUOX1, NOX5, DUOXA1, NOX4 -> FAD-binding 8
LOC100358353, U3KNV5_RABIT, ENSOCUP00000031236, TSPAN19, ENSOCUP00000034488, ENSOCUP00000040372 -> Mixed, incl. Cell wall, and Tetraspanin, animals
TLX3, FOXP2, FEZF2, PRDM13, ONECUT1, DLX1, BARHL2, SIX6, LMX1A, NR2E1, POU4F1, NRL, DBX1, LHX2, ZNF416, DLX6, LHX5, HELT, SATB2, RAX, POU4F2, PAX2, GBX2, TLX1, VAX1, RERE, EVX1, CUX1, SALL3, SOX11, OTX1, SOX14, EMX1, ATN1, VSX2, OLIG3, CUX2, EMX2, LHX1, G1U6Y9_RABIT, FOXN4, TAL2, POU3F3, SOX6, CRX, SOX13, THRB, DLX5, ATOH7, SOX5, ISL2, POU6F2 -> Mixed, incl. Homeobox, and Atrophin-like
TLX3, FOXP2, FEZF2, PRDM13, DLX1, LMX1A, POU4F1, DBX1, DLX6, LHX5, HELT, SATB2, PAX2, GBX2, TLX1, EVX1, CUX1, SOX11, OTX1, SOX14, EMX1, OLIG3, CUX2, EMX2, LHX1, G1U6Y9_RABIT, TAL2, SOX6, SOX13, DLX5, SOX5, ISL2 -> Mixed, incl. Cell differentiation in spinal cord, and CUT domain
FOXP2, FEZF2, DLX1, LMX1A, DLX6, SATB2, GBX2, CUX1, OTX1, EMX1, CUX2, DLX5 -> Mixed, incl. CUT domain, and Cerebral cortex GABAergic interneuron differentiation
FOXP2, FEZF2, SATB2, CUX1, CUX2 -> CUT domain, and Forebrain neuron fate commitment
LMX1A, DLX6, GBX2, OTX1, DLX5 -> Mixed, incl. Rhombomere 2 development, and Transcription factor Otx
TLX3, PRDM13, POU4F1, DBX1, LHX5, PAX2, TLX1, EVX1, OLIG3, EMX2, LHX1, G1U6Y9_RABIT, ISL2 -> Mixed, incl. T-cell leukemia homeobox protein 1/2/3, and Cerebellar Purkinje cell-granule cell precursor cell signaling involved in regulation of granule cell precursor cell proliferation
TLX3, PRDM13, POU4F1, PAX2, TLX1, LHX1 -> Mixed, incl. T-cell leukemia homeobox protein 1/2/3, and Kidney field specification
DBX1, EVX1, OLIG3, G1U6Y9_RABIT, ISL2 -> Spinal cord motor neuron cell fate specification, and Spinal cord interneuron axon guidance
ONECUT1, BARHL2, SIX6, NR2E1, NRL, LHX2, ZNF416, RAX, POU4F2, VAX1, RERE, SALL3, ATN1, VSX2, FOXN4, POU3F3, CRX, THRB, ATOH7, POU6F2 -> Mixed, incl. Lambda repressor-like, DNA-binding domain superfamily, and Atrophin-like
ONECUT1, BARHL2, SIX6, NRL, LHX2, RAX, POU4F2, VAX1, VSX2, FOXN4, CRX, THRB, ATOH7 -> Mixed, incl. Regulation of retinal ganglion cell axon guidance, and Amacrine cell differentiation
ONECUT1, BARHL2, POU4F2, VSX2, FOXN4, ATOH7 -> Regulation of retinal ganglion cell axon guidance, and Amacrine cell differentiation
NR2E1, RERE, SALL3, ATN1, POU3F3 -> Atrophin-like, and Regulation of timing of neuron differentiation
NKX2-5, EOMES, TBXT, CBFA2T2, PHOX2B, TBX18, GATA4, OTX2, DPPA2, LHX4, KLF4, ZFPM2, FOXA2, NODAL, FBXO15, CDX1, SOX17, PITX2, TBX5, GDF3, TBX19, TBX3, HAND2, POU5F1, POU1F1, SOX1, HCN4, ZIC3, ZIC5, SOX3, G1TQE3_RABIT, PAX6, PROP1, ISL1, MIXL1, LOC100101568, ZIC2, NANOG, TBX2, PINX1, PRDM14, SALL4, SHOX2, TBX20, TFCP2L1, SOX17-2, ESRRB, TDGF1, MEF2C, DPPA5, MDFI -> Mixed, incl. Cell fate specification, and Cardiac right ventricle morphogenesis
EOMES, TBXT, CBFA2T2, OTX2, DPPA2, KLF4, FOXA2, NODAL, FBXO15, CDX1, SOX17, GDF3, TBX3, POU5F1, SOX1, ZIC5, SOX3, G1TQE3_RABIT, PAX6, MIXL1, LOC100101568, ZIC2, NANOG, PINX1, PRDM14, SALL4, TFCP2L1, SOX17-2, ESRRB, TDGF1, DPPA5 -> Mixed, incl. Primitive streak formation, and T-box superfamily
EOMES, TBXT, OTX2, DPPA2, KLF4, FOXA2, NODAL, FBXO15, SOX17, GDF3, TBX3, POU5F1, SOX1, SOX3, G1TQE3_RABIT, PAX6, MIXL1, LOC100101568, NANOG, PINX1, SALL4, TFCP2L1, SOX17-2, ESRRB, TDGF1, DPPA5 -> Mixed, incl. Primitive streak formation, and Sox, C-terminal
EOMES, TBXT, OTX2, KLF4, FOXA2, SOX17, TBX3, POU5F1, SOX1, SOX3, G1TQE3_RABIT, PAX6, MIXL1, NANOG, PINX1, SALL4, SOX17-2, ESRRB -> Mixed, incl. Sox, C-terminal, and Endodermal cell fate specification
KLF4, FOXA2, SOX17, TBX3, POU5F1, SOX1, PAX6, NANOG, SALL4, SOX17-2, ESRRB -> Mixed, incl. Regulation of stem cell division, and Sox, C-terminal
TBX3, POU5F1, NANOG, SALL4, ESRRB -> Mixed, incl. Oestrogen-related receptor, and Luteinizing hormone secretion
DPPA2, NODAL, FBXO15, GDF3, LOC100101568, TFCP2L1, TDGF1, DPPA5 -> Mixed, incl. Signaling by NODAL, and Left- Right determination factor
NKX2-5, PHOX2B, TBX18, GATA4, LHX4, ZFPM2, PITX2, TBX5, TBX19, HAND2, POU1F1, HCN4, PROP1, ISL1, TBX2, SHOX2, TBX20, MEF2C -> Mixed, incl. Cardiac chamber formation, and Sinoatrial node cell development
FBL, NOP56, DKC1, SNU13, NOP58 -> NOP5NT (NUC127) domain, and Telomerase activity
NKX2-5, TBX18, GATA4, ZFPM2, TBX5, HAND2, HCN4, SHOX2, TBX20, MEF2C -> Cardiac chamber formation, and Sinoatrial node cell development
NKX2-5, GATA4, TBX5, HAND2, MEF2C -> Cardiac ventricle formation
LHX4, PITX2, TBX19, POU1F1, PROP1, ISL1 -> Pituitary gland development
MSGN1, MYF6, FOXF1, DACH1, HES7, MEOX1, PAX7, BARX1, G1SSE9_RABIT, EYA1, MYH8, MYOG, SOX10, LBX1, TBX22, SIX1, PAX9, PAX3, MEOX2, OSR2, EYA4, SIX2, MYF5, TBX6, CA12, PAX1, ANHX, EYA2, NKX1-2, EYA3 -> Mixed, incl. Somitogenesis, and EYA domain
MYF6, DACH1, PAX7, EYA1, MYH8, MYOG, SOX10, SIX1, PAX3, EYA4, SIX2, MYF5, ANHX, EYA2, EYA3 -> Mixed, incl. EYA domain, and Myogenic factor
DACH1, EYA1, SIX1, EYA4, SIX2, EYA2, EYA3 -> EYA domain, and Homeobox protein SIX1, N-terminal SD domain
MYF6, PAX7, MYH8, MYOG, MYF5 -> Myogenic factor, and Paired box protein 7
MSGN1, FOXF1, HES7, MEOX1, BARX1, G1SSE9_RABIT, TBX22, PAX9, MEOX2, OSR2, TBX6, CA12, PAX1, NKX1-2 -> Mixed, incl. Homeobox protein MOX-1/MOX-2, and Paired DNA-binding domain
BARX1, TBX22, PAX9, MEOX2, OSR2 -> Mixed, incl. Homeobox protein MOX-1/MOX-2, and Embryonic skeletal limb joint morphogenesis
MSGN1, HES7, MEOX1, G1SSE9_RABIT, TBX6 -> Mixed, incl. Homeobox protein MOX-1/MOX-2, and Helix-loop-helix DNA-binding domain
BCL11A, LMO2, GFI1B, ZFP1, MSC, ZBTB49, MYB, KLF15, TBX21, TAL1, TCF21, TCF12, GATA3, TCF15, LDB1, RUNX3, ID3, ETS2, ID2, LHX9, MYOD1, ETS1, ID1, GATA1, LMO3, LMO4, LOC100345861, LMO1, ENSOCUP00000032595, LDB2, ENSOCUP00000035486, TCF4, KLF1, RUNX1T1, SSBP3, ENSOCUP00000041153, FLI1, CBFB, ENSOCUP00000048431 -> Mixed, incl. bHLH transcription factor binding, and RUNX1 regulates transcription of genes involved in differentiation of HSCs
BCL11A, LMO2, GFI1B, MYB, TBX21, TAL1, TCF21, TCF12, GATA3, LDB1, RUNX3, ID3, ETS2, ID2, LHX9, MYOD1, ETS1, ID1, GATA1, LMO3, LMO4, LOC100345861, LMO1, ENSOCUP00000032595, LDB2, ENSOCUP00000035486, TCF4, KLF1, RUNX1T1, SSBP3, ENSOCUP00000041153, FLI1, CBFB, ENSOCUP00000048431 -> Mixed, incl. bHLH transcription factor binding, and RUNX1 regulates transcription of genes involved in differentiation of HSCs
BCL11A, LMO2, GFI1B, MYB, TBX21, TAL1, TCF12, GATA3, LDB1, RUNX3, ETS2, LHX9, ETS1, GATA1, LMO3, LMO4, LOC100345861, LMO1, ENSOCUP00000032595, LDB2, KLF1, RUNX1T1, SSBP3, FLI1, CBFB -> Mixed, incl. RUNX1 regulates transcription of genes involved in differentiation of HSCs, and Transforming protein C-ets
BCL11A, LMO2, GFI1B, TBX21, TAL1, TCF12, GATA3, LDB1, RUNX3, ETS2, ETS1, GATA1, ENSOCUP00000032595, KLF1, RUNX1T1, CBFB -> Mixed, incl. Transforming protein C-ets, and Transcription factor GATA
LMO2, GFI1B, TAL1, LDB1, GATA1 -> Mixed, incl. LIM interaction domain, and Eosinophil differentiation
